One subsystem of EMBL GEMs Desulfotignum balticum DSM 7044, a genome-scale metabolic model of Desulfotignum balticum DSM 7044: 5 reactions and 1 gene.
The model file names no subsystems; reactions are grouped by the subsystem or pathway that their identifiers have in BiGG, VMH, KEGG or MetaCyc, so a group may be only a fragment of its pathway.

- H2O + 3'-AMP → Adenosine + Phosphate in the cytosol. 3  nucleotidase  3  AMP (EC 3.1.3.6), encoded by WP_024336382.1.
- H2O + 3'-UMP → Phosphate + Uridine in the cytosol. 3  nucleotidase  3  UMP (EC 3.1.3.6), encoded by WP_024336382.1.
- H2O + 3'-cmp → Cytidine + Phosphate in the cytosol. 3  nucleotidase  3  cMP (EC 3.1.3.6), encoded by WP_024336382.1.
- H2O + 3'-GMP → Guanosine + Phosphate in the cytosol. 3  nucleotidase  guanosine 3  phosphate (EC 3.1.3.6), encoded by WP_024336382.1.
- ATP + Deoxycytidine → ADP + DCMP + H+ in the cytosol. Deoxycytidine kinase (EC 2.7.1.145, 2.7.1.213, 2.7.1.74), no gene assigned.

Subsystem: Nucleotides and nucleic acids